Organism: Metapseudomonas resinovorans NBRC 106553. Proteins placed by automatic annotation (unreviewed entries).

Member: acyl phosphate:glycerol-3-phosphate acyltransferase (EC 2.3.1.275). Genes: plsY (PCA10_05290, S6AQX2)
  an acyl phosphate + sn-glycerol 3-phosphate = a 1-acyl-sn-glycero-3-phosphate + phosphate [RHEA:34075]
Member: phosphate acyltransferase (EC 2.3.1.274). Genes: plsX (PCA10_37940, S6AXY4)
  a fatty acyl-[ACP] + phosphate = an acyl phosphate + holo-[ACP] [RHEA:42292]

Pathway: phospholipid metabolism (lipid metabolism) in Metapseudomonas resinovorans NBRC 106553.
